Thiamine diphosphate biosynthesis in Chryseobacterium hagamense

Class: Cofactor biosynthesis. Proteins placed by automatic annotation (unreviewed entries).

Sub-pathway: thiamine phosphate from 4-amino-2-methyl-5-diphosphomethylpyrimidine and 4-methyl-5-(2-phosphoethyl)-thiazole
Step 1 of 1: thiamine phosphate synthase (EC 2.5.1.3). Genes: thiE (CHA01nite_15580, A0A511YKU7)
  2-(2-carboxy-4-methylthiazol-5-yl)ethyl phosphate + 4-amino-2-methyl-5-(diphosphooxymethyl)pyrimidine + 2 H(+) = thiamine phosphate + CO2 + diphosphate [RHEA:47848]
  2-[(2R,5Z)-2-carboxy-4-methylthiazol-5(2H)-ylidene]ethyl phosphate + 4-amino-2-methyl-5-(diphosphooxymethyl)pyrimidine + 2 H(+) = thiamine phosphate + CO2 + diphosphate [RHEA:47844]
  4-methyl-5-(2-phosphooxyethyl)-thiazole + 4-amino-2-methyl-5-(diphosphooxymethyl)pyrimidine + H(+) = thiamine phosphate + diphosphate [RHEA:22328]

Sub-pathway: thiamine diphosphate from thiamine phosphate
Step 1 of 1: thiamine-phosphate kinase (EC 2.7.4.16). Genes: thiL (CHA01nite_14270, A0A511YKF7)
  thiamine phosphate + ATP = thiamine diphosphate + ADP [RHEA:15913]

Not placed at a step:
Member: phosphomethylpyrimidine synthase (EC 4.1.99.17). Genes: thiC (CHA01nite_15550, A0A511YKU2)
  5-amino-1-(5-phospho-beta-D-ribosyl)imidazole + S-adenosyl-L-methionine = 4-amino-2-methyl-5-(phosphooxymethyl)pyrimidine + CO + 5'-deoxyadenosine + formate + L-methionine + 3 H(+) [RHEA:24840]
Member: thiazole synthase (EC 2.8.1.10). Genes: thiG (CHA01nite_15590, A0A511YKT3)
  [ThiS sulfur-carrier protein]-C-terminal-Gly-aminoethanethioate + 2-iminoacetate + 1-deoxy-D-xylulose 5-phosphate = [ThiS sulfur-carrier protein]-C-terminal Gly-Gly + 2-[(2R,5Z)-2-carboxy-4-methylthiazol-5(2H)-ylidene]ethyl phosphate + 2 H2O + H(+) [RHEA:26297]
